Path2Models BMID000000141435: Fatty acid elongation
Organism: Leishmania infantum JPCM5
30 reactions and 16 genes.
The model assigns no subsystems; reactions are grouped by the KEGG pathway of their KEGG reaction, so a group may be only a fragment of its pathway. Arrows are two-way because the pipeline did not curate directions.

reaction | equation | compartment | EC | gene rule | PMID
(S)-3-Hydroxyhexadecanoyl-CoA hydro-lyase | H2O + (E)-hexadec-2-enoyl-CoA ⇌ (S)-3-hydroxypalmitoyl-CoA | intracellular | 4.2.1.17, 4.2.1.74 | LINJ_29_2420 | -
(S)-3-Hydroxyhexadecanoyl-CoA:NAD+ oxidoreductase | H(+) + NADH(2-) + 3-oxopalmitoyl-CoA(4-) ⇌ NAD(+) + (S)-3-hydroxypalmitoyl-CoA | intracellular | 1.1.1.211, 1.1.1.35 | LINJ_36_1200 | -
(S)-hydroxydecanoyl-CoA:NAD+ oxidoreductase | H(+) + NADH(2-) + 3-oxodecanoyl-CoA ⇌ (S)-3-hydroxydecanoyl-CoA + NAD(+) | intracellular | 1.1.1.211, 1.1.1.35 | LINJ_36_1200 | -
(S)-Hydroxydecanoyl-CoA hydro-lyase | H2O + trans-dec-2-enoyl-CoA ⇌ (S)-3-hydroxydecanoyl-CoA | intracellular | 4.2.1.17, 4.2.1.74 | LINJ_29_2420 | -
(S)-hydroxyoctanoyl-CoA:NAD+ oxidoreductase | H(+) + NADH(2-) + 3-oxooctanoyl-CoA ⇌ (S)-3-hydroxyoctanoyl-CoA + NAD(+) | intracellular | 1.1.1.211, 1.1.1.35 | LINJ_36_1200 | -
(S)-Hydroxyoctanoyl-CoA hydro-lyase | H2O + trans-oct-2-enoyl-CoA ⇌ (S)-3-hydroxyoctanoyl-CoA | intracellular | 4.2.1.17, 4.2.1.74 | LINJ_29_2420 | -
(S)-hydroxyhexanoyl-CoA:NAD+ oxidoreductase | H(+) + NADH(2-) + 3-oxohexanoyl-CoA ⇌ (S)-3-hydroxyhexanoyl-CoA + NAD(+) | intracellular | 1.1.1.211, 1.1.1.35 | LINJ_36_1200 | -
(S)-Hydroxyhexanoyl-CoA hydro-lyase | H2O + trans-hex-2-enoyl-CoA ⇌ (S)-3-hydroxyhexanoyl-CoA | intracellular | 4.2.1.-, 4.2.1.17, 4.2.1.74 | LINJ_29_2420 | -
(3S)-3-Hydroxyacyl-CoA:NAD+ oxidoreductase | H(+) + NADH(2-) + 3-oxo-fatty acyl-CoA ⇌ NAD(+) + (S)-3-hydroxyacyl-CoA | intracellular | 1.1.1.211, 1.1.1.35 | LINJ_36_1200 | -
(3S)-3-Hydroxyacyl-CoA hydro-lyase | H2O + trans-2,3-didehydroacyl-CoA ⇌ (S)-3-hydroxyacyl-CoA | intracellular | 4.2.1.134, 4.2.1.17, 4.2.1.74 | LINJ_05_0280 or LINJ_29_2420 | -
(S)-3-hydroxydodecanoyl-CoA:NAD+ oxidoreductase | H(+) + NADH(2-) + 3-oxolauroyl-CoA ⇌ (S)-3-hydroxylauroyl-CoA + NAD(+) | intracellular | 1.1.1.211, 1.1.1.35 | LINJ_36_1200 | -
(S)-3-Hydroxydodecanoyl-CoA hydro-lyase | H2O + trans-dodec-2-enoyl-CoA(4-) ⇌ (S)-3-hydroxylauroyl-CoA | intracellular | 4.2.1.17, 4.2.1.74 | LINJ_29_2420 | -
(S)-3-Hydroxytetradecanoyl-CoA:NAD+ oxidoreductase | H(+) + NADH(2-) + 3-oxotetradecanoyl-CoA ⇌ (S)-3-hydroxytetradecanoyl-CoA + NAD(+) | intracellular | 1.1.1.211, 1.1.1.35 | LINJ_36_1200 | -
(S)-3-Hydroxytetradecanoyl-CoA hydro-lyase | H2O + trans-tetradec-2-enoyl-CoA ⇌ (S)-3-hydroxytetradecanoyl-CoA | intracellular | 4.2.1.17, 4.2.1.74 | LINJ_29_2420 | -
(3R)-3-Hydroxyacyl-CoA:NADP+ oxidoreductase | H(+) + NADPH + 3-oxo-fatty acyl-CoA ⇌ NADP(+) + (R)-3-hydroxyacyl-CoA | intracellular | 1.1.1.330, 1.1.1.36 | LINJ_34_0010 | -
acyl-CoA:NADP+ 2-oxidoreductase | H(+) + trans-2,3-didehydroacyl-CoA + NADPH ⇌ acyl-CoA + NADP(+) | intracellular | 1.3.1.37, 1.3.1.38, 1.3.1.8, 1.3.1.93 | LINJ_25_1850 | -
acyl-CoA:malonyl-CoA C-acyltransferase (decarboxylating) | CoA + CO(2) + 3-oxo-fatty acyl-CoA ⇌ malonyl-CoA(5-) + acyl-CoA | intracellular | 2.3.1.199 | LINJ_32_1220 | -
hexadecanoyl-CoA:NADP+ trans-2-oxidoreductase | H(+) + (E)-hexadec-2-enoyl-CoA + NADPH ⇌ NADP(+) + palmitoyl-CoA | intracellular | 1.3.1.38, 1.3.1.8 | LINJ_06_0910 | -
trans-Tetradec-2-enoyl-CoA reductase | H(+) + NADPH + trans-tetradec-2-enoyl-CoA ⇌ myristoyl-CoA(4-) + NADP(+) | intracellular | 1.3.1.38, 1.3.1.8 | LINJ_06_0910 | -
trans-Dodec-2-enoyl-CoA reductase | H(+) + NADPH + trans-dodec-2-enoyl-CoA(4-) ⇌ lauroyl-CoA(4-) + NADP(+) | intracellular | 1.3.1.38, 1.3.1.8 | LINJ_06_0910 | -
Lauroyl-CoA:acetyl-CoA C-acyltransferase | CoA + 3-oxotetradecanoyl-CoA ⇌ acetyl-CoA(4-) + lauroyl-CoA(4-) | intracellular | 2.3.1.155, 2.3.1.16, 2.3.1.9 | LINJ_23_0860 or LINJ_31_1660 | -
butanoyl-CoA:acetyl-CoA C-butanoyltransferase | CoA + 3-oxohexanoyl-CoA ⇌ acetyl-CoA(4-) + butanoyl-CoA | intracellular | 2.3.1.155, 2.3.1.16, 2.3.1.9 | LINJ_23_0860 or LINJ_31_1660 | -
Hexanoyl-CoA:acetyl-CoA C-acyltransferase | CoA + 3-oxooctanoyl-CoA ⇌ acetyl-CoA(4-) + hexanoyl-CoA | intracellular | 2.3.1.155, 2.3.1.16, 2.3.1.9 | LINJ_23_0860 or LINJ_31_1660 | -
Octanoyl-CoA:acetyl-CoA C-acyltransferase | CoA + 3-oxodecanoyl-CoA ⇌ acetyl-CoA(4-) + octanoyl-CoA(4-) | intracellular | 2.3.1.155, 2.3.1.16, 2.3.1.9 | LINJ_23_0860 or LINJ_31_1660 | -
Decanoyl-CoA:acetyl-CoA C-acyltransferase | CoA + 3-oxolauroyl-CoA ⇌ acetyl-CoA(4-) + decanoyl-CoA | intracellular | 2.3.1.155, 2.3.1.16, 2.3.1.9 | LINJ_23_0860 or LINJ_31_1660 | -
myristoyl-CoA:acetylCoA C-myristoyltransferase | CoA + 3-oxopalmitoyl-CoA(4-) ⇌ acetyl-CoA(4-) + myristoyl-CoA(4-) | intracellular | 2.3.1.155, 2.3.1.16, 2.3.1.9 | LINJ_23_0860 or LINJ_31_1660 | -
trans-Dec-2-enoyl-CoA reductase | H(+) + trans-dec-2-enoyl-CoA + NADPH ⇌ decanoyl-CoA + NADP(+) | intracellular | 1.3.1.38, 1.3.1.8 | LINJ_06_0910 | -
trans-Oct-2-enoyl-CoA reductase | H(+) + NADPH + trans-oct-2-enoyl-CoA ⇌ octanoyl-CoA(4-) + NADP(+) | intracellular | 1.3.1.38, 1.3.1.8 | LINJ_06_0910 | -
trans-Hex-2-enoyl-CoA reductase | H(+) + NADPH + trans-hex-2-enoyl-CoA ⇌ NADP(+) + hexanoyl-CoA | intracellular | 1.3.1.38, 1.3.1.8 | LINJ_06_0910 | -
Palmitoyl-CoA hydrolase | H2O + palmitoyl-CoA ⇌ H(+) + palmitate + CoA | intracellular | 3.1.2.2, 3.1.2.22 | LINJ_01_0490 or LINJ_01_0510 or LINJ_01_0520 or LINJ_01_0540 or LINJ_01_0550 or LINJ_03_0220 or LINJ_13_0300 | -

Genes: LINJ_29_2420, LINJ_36_1200, LINJ_34_0010, LINJ_25_1850, LINJ_05_0280, LINJ_32_1220, LINJ_23_0860, LINJ_31_1660, LINJ_06_0910, LINJ_01_0490, LINJ_01_0510, LINJ_01_0520, LINJ_01_0540, LINJ_01_0550, LINJ_03_0220, LINJ_13_0300